# Glycolysis / Gluconeogenesis - Pocillopora damicornis (lace coral)
KEGG pathway pdam00010
Organism: Pocillopora damicornis (lace coral) (Eukaryotes > Animals > other Eumetazoa > Cnidarians)
Derived from the reference map by orthology, which does not show that the pathway is active here.
Class: Metabolism > Carbohydrate metabolism

[Glycolysis (Embden-Meyerhof pathway), glucose => pyruvate (module M00001, complete in this genome)]
1. alpha-D-Glucose => alpha-D-Glucose 6-phosphate. ATP + alpha-D-Glucose <=> ADP + alpha-D-Glucose 6-phosphate (R01786, EC 2.7.1.1). Catalysed by hexokinase: 113669985, 113682922. Alternatively: alpha-D-Glucose + ADP <=> alpha-D-Glucose 6-phosphate + AMP (R09085, EC 2.7.1.147). Catalysed by ADP-dependent glucokinase: 113682128, 113682129.
2. alpha-D-Glucose 6-phosphate <=> D-Fructose 6-phosphate (R13199, EC 5.3.1.9). Catalysed by glucose-6-phosphate isomerase: 113667061.
3. D-Fructose 6-phosphate => D-Fructose 1,6-bisphosphate. ATP + D-Fructose 6-phosphate <=> ADP + D-Fructose 1,6-bisphosphate (R00756, EC 2.7.1.11). Catalysed by 6-phosphofructokinase 1: 113686166.
4. D-Fructose 1,6-bisphosphate <=> Glycerone phosphate + D-Glyceraldehyde 3-phosphate (R01068, EC 4.1.2.13). Catalysed by fructose-bisphosphate aldolase, class I: 113685665.
5. Glycerone phosphate <=> D-Glyceraldehyde 3-phosphate. D-Glyceraldehyde 3-phosphate <=> Glycerone phosphate (R01015, EC 5.3.1.1). Catalysed by triosephosphate isomerase (TIM): 113669145.
6. D-Glyceraldehyde 3-phosphate <=> 3-Phospho-D-glyceroyl phosphate. D-Glyceraldehyde 3-phosphate + Orthophosphate + NAD+ <=> 3-Phospho-D-glyceroyl phosphate + NADH + H+ (R01061, EC 1.2.1.12). Catalysed by glyceraldehyde 3-phosphate dehydrogenase (phosphorylating): 113680495.
7. 3-Phospho-D-glyceroyl phosphate <=> 3-Phospho-D-glycerate. ATP + 3-Phospho-D-glycerate <=> ADP + 3-Phospho-D-glyceroyl phosphate (R01512, EC 2.7.2.3). Catalysed by phosphoglycerate kinase: 113680378.
8. 3-Phospho-D-glycerate <=> 2-Phospho-D-glycerate. 2-Phospho-D-glycerate <=> 3-Phospho-D-glycerate (R01518, EC 5.4.2.12). Catalysed by 2,3-bisphosphoglycerate-independent phosphoglycerate mutase: 113670039.
9. 2-Phospho-D-glycerate <=> Phosphoenolpyruvate. 2-Phospho-D-glycerate <=> Phosphoenolpyruvate + H2O (R00658, EC 4.2.1.11). Catalysed by enolase 1/2/3: 113664229; enolase 4: 113676465.
10. Phosphoenolpyruvate => Pyruvate. ATP + Pyruvate <=> ADP + Phosphoenolpyruvate (R00200, EC 2.7.1.40). Catalysed by pyruvate kinase: 113679853.

[Gluconeogenesis, oxaloacetate => fructose-6P (module M00003, complete in this genome)]
1. Oxaloacetate => Phosphoenolpyruvate. GTP + Oxaloacetate <=> GDP + Phosphoenolpyruvate + CO2 (R00431, EC 4.1.1.32). Catalysed by phosphoenolpyruvate carboxykinase (GTP): 113675753, 113684485. Alternatively: ITP + Oxaloacetate <=> IDP + Phosphoenolpyruvate + CO2 (R00726, EC 4.1.1.32). Catalysed by phosphoenolpyruvate carboxykinase (GTP): 113675753, 113684485.
2. Phosphoenolpyruvate <=> 2-Phospho-D-glycerate. Reaction R00658 (113664229, 113676465), as in step 9 of module M00001.
3. 2-Phospho-D-glycerate <=> 3-Phospho-D-glycerate. Reaction R01518 (113670039), as in step 8 of module M00001.
4. 3-Phospho-D-glycerate <=> 3-Phospho-D-glyceroyl phosphate. Reaction R01512 (113680378), as in step 7 of module M00001.
5. 3-Phospho-D-glyceroyl phosphate <=> D-Glyceraldehyde 3-phosphate. Reaction R01061 (113680495), as in step 6 of module M00001.
6. D-Glyceraldehyde 3-phosphate <=> Glycerone phosphate. Reaction R01015 (113669145), as in step 5 of module M00001.
7. Glycerone phosphate + D-Glyceraldehyde 3-phosphate <=> D-Fructose 1,6-bisphosphate. Reaction R01068 (113685665), as in step 4 of module M00001.
8. D-Fructose 1,6-bisphosphate => D-Fructose 6-phosphate. D-Fructose 1,6-bisphosphate + H2O <=> D-Fructose 6-phosphate + Orthophosphate (R00762, EC 3.1.3.11). Catalysed by fructose-1,6-bisphosphatase I: 113675599.

[Pyruvate oxidation, pyruvate => acetyl-CoA (module M00307, complete in this genome)]
1. Pyruvate + Thiamin diphosphate => 2-(alpha-Hydroxyethyl)thiamine diphosphate. Pyruvate + Thiamin diphosphate <=> 2-(alpha-Hydroxyethyl)thiamine diphosphate + CO2 (R00014, EC 1.2.4.1). Catalysed by pyruvate dehydrogenase E1 component subunit alpha: 113664324; pyruvate dehydrogenase E1 component subunit beta: 113685556.
2. 2-(alpha-Hydroxyethyl)thiamine diphosphate + Enzyme N6-(lipoyl)lysine <=> [Dihydrolipoyllysine-residue acetyltransferase] S-acetyldihydrolipoyllysine + Thiamin diphosphate (R03270, EC 1.2.4.1). Catalysed by pyruvate dehydrogenase E1 component subunit alpha: 113664324; pyruvate dehydrogenase E1 component subunit beta: 113685556.
3. [Dihydrolipoyllysine-residue acetyltransferase] S-acetyldihydrolipoyllysine <=> Acetyl-CoA + Enzyme N6-(dihydrolipoyl)lysine. Acetyl-CoA + Enzyme N6-(dihydrolipoyl)lysine <=> CoA + [Dihydrolipoyllysine-residue acetyltransferase] S-acetyldihydrolipoyllysine (R02569, EC 2.3.1.12). Catalysed by pyruvate dehydrogenase E2 component (dihydrolipoyllysine-residue acetyltransferase): 113669741.
* Alternative to steps 1-3: Pyruvate => Acetyl-CoA. Pyruvate + CoA + NAD+ <=> Acetyl-CoA + CO2 + NADH + H+ (R00209, EC 1.2.1.104). Catalysed by pyruvate dehydrogenase E1 component subunit alpha: 113664324; pyruvate dehydrogenase E1 component subunit beta: 113685556; dihydrolipoyl dehydrogenase: 113681900; pyruvate dehydrogenase E2 component (dihydrolipoyllysine-residue acetyltransferase): 113669741.
4. Enzyme N6-(dihydrolipoyl)lysine <=> Enzyme N6-(lipoyl)lysine. Enzyme N6-(dihydrolipoyl)lysine + NAD+ <=> Enzyme N6-(lipoyl)lysine + NADH + H+ (R07618, EC 1.8.1.4). Catalysed by dihydrolipoyl dehydrogenase: 113681900.

[Further reactions]
* alpha-D-Glucose <=> beta-D-Glucose (R01602, EC 5.1.3.3). Catalysed by aldose 1-epimerase: 113672073.
* beta-D-Glucose => beta-D-Glucose 6-phosphate. ATP + beta-D-Glucose <=> ADP + beta-D-Glucose 6-phosphate (R01600, EC 2.7.1.1). Catalysed by hexokinase: 113669985, 113682922.
* beta-D-Glucose <=> beta-D-Glucose 6-phosphate. beta-D-Glucose + ADP <=> beta-D-Glucose 6-phosphate + AMP (R09086, EC 2.7.1.147). Catalysed by ADP-dependent glucokinase: 113682128, 113682129.
* alpha-D-Glucose 6-phosphate => alpha-D-Glucose. alpha-D-Glucose 6-phosphate + H2O <=> alpha-D-Glucose + Orthophosphate (R01788, EC 3.1.3.9). Catalysed by glucose-6-phosphatase: 113667184.
* alpha-D-Glucose 6-phosphate <=> beta-D-Glucose 6-phosphate (R02739, EC 5.1.3.15, 5.3.1.9). Catalysed by glucose-6-phosphate 1-epimerase: 113672665; glucose-6-phosphate isomerase: 113667061.
* alpha-D-Glucose 6-phosphate <=> beta-D-Fructose 6-phosphate (R02740, EC 5.3.1.9). Catalysed by glucose-6-phosphate isomerase: 113667061.
* 2,3-Bisphospho-D-glycerate => 2-Phospho-D-glycerate. 2,3-Bisphospho-D-glycerate + H2O <=> 2-Phospho-D-glycerate + Orthophosphate (R09532, EC 3.1.3.80). Catalysed by multiple inositol-polyphosphate phosphatase / 2,3-bisphosphoglycerate 3-phosphatase: 113683131, 113669245, 113687070.
* Acetate => Acetyl-CoA. ATP + Acetate + CoA <=> AMP + Diphosphate + Acetyl-CoA (R00235, EC 6.2.1.1). Catalysed by acetyl-CoA synthetase: 113686215.
* Acetaldehyde <=> Acetate. Acetaldehyde + NAD+ + H2O <=> Acetate + NADH + H+ (R00710, EC 1.2.1.3). Catalysed by aldehyde dehydrogenase (NAD+): 113684511, 113665085, 113677271; aldehyde dehydrogenase family 9 member A1: 113684365; aldehyde dehydrogenase family 7 member A1: 113675597.
* (S)-Lactate <=> Pyruvate. (S)-Lactate + NAD+ <=> Pyruvate + NADH + H+ (R00703, EC 1.1.1.27). Catalysed by L-lactate dehydrogenase: 113686939.
* Ethanol <=> Acetaldehyde. Ethanol + NADP+ <=> Acetaldehyde + NADPH + H+ (R00746, EC 1.1.1.2). Catalysed by alcohol dehydrogenase (NADP+): 113666755, 113678337.
* Ethanol <=> Acetaldehyde. Ethanol + NAD+ <=> Acetaldehyde + NADH + H+ (R00754, EC 1.1.1.1). Catalysed by S-(hydroxymethyl)glutathione dehydrogenase / alcohol dehydrogenase: 113673866, 113675058.
* D-Glucose 1-phosphate <=> alpha-D-Glucose 6-phosphate (R00959, EC 5.4.2.2). Catalysed by phosphoglucomutase: 113667853; phosphoglucomutase / phosphopentomutase: 113680399.

[Other genes on the map]
* 113674509: pyruvate dehydrogenase protein X component-like [K13997]

[Modules complete in this genome]
* Glycolysis, core module involving three-carbon compounds (M00002)
* Gluconeogenesis, oxaloacetate => fructose-6P (M00003)
* Glycolysis (Embden-Meyerhof pathway), glucose => pyruvate (M00001)
* Pyruvate oxidation, pyruvate => acetyl-CoA (M00307)
